UMP biosynthesis via salvage pathway in Rhizocola hellebori

Class: Pyrimidine metabolism. Proteins placed by automatic annotation (unreviewed entries).

Other members. Genes: upp_2 (Rhe02_72890, A0A8J3VK67)
